One subsystem of EMBL GEMs Mannheimia succiniciproducens MBEL55E, a genome-scale metabolic model of Mannheimia succiniciproducens MBEL55E: 102 reactions and 79 genes.
The model file names no subsystems; reactions are grouped by the subsystem or pathway that their identifiers have in BiGG, VMH, KEGG or MetaCyc, so a group may be only a fragment of its pathway.

- H2O + 2-Hydroxyhepta-2-4-dienedioate -> 2,4-Dihydroxyhept-2-enedioate in the cytosol. 2hh24dd hydratase, no gene assigned.
- 2,4-Dihydroxyhept-2-enedioate -> Pyruvate + Succinic semialdehyde in the cytosol. 2,4-dihydroxyhept-2-ene-1,7-dioic acid aldolase (EC 4.1.2.52), encoded by WP_011201257.1.
- Methylisocitrate <-> Pyruvate + Succinate in the cytosol. Methylisocitrate lyase (EC 4.1.3.30), no gene assigned.
- 5-Dehydro-D-gluconate + H+ + NADPH <-> D-Gluconate + NADP+ in the cytosol. 5-dehydro-D-gluconate reductase (EC 1.1.1.69), encoded by WP_041639675.1.
- ATP + D-Gluconate -> 6-Phospho-D-gluconate + ADP + H+ in the cytosol. Gluconokinase (EC 2.7.1.12), encoded by WP_011200134.1.
- D-Ribulose 5-phosphate <-> D-Arabinose 5-phosphate in the cytosol. Arabinose-5-phosphate isomerase (EC 5.3.1.13), encoded by WP_011200173.1.
- 1,4-alpha-D-glucan -> Maltohexaose in the cytosol. Alpha-amylase, no gene assigned.
- Maltose + Maltohexaose -> D-Glucose + Maltoheptaose in the cytosol. Amylomaltase (maltohexaose) (EC 2.4.1.25), encoded by WP_011201229.1.
- D-Glucose <-> D-Fructose in the cytosol. Xylose isomerase (EC 5.3.1.5), encoded by WP_011201518.1.
- ATP + D-Fructose -> ADP + D-Fructose 6-phosphate + H+ in the cytosol. Hexokinase (D-fructose:ATP) (EC 2.7.1.4), encoded by WP_041639763.1.
- D-Mannitol 1-phosphate + NAD+ <-> D-Fructose 6-phosphate + H+ + NADH in the cytosol. Mannitol-1-phosphate 5-dehydrogenase (EC 1.1.1.17), encoded by WP_011199592.1.
- D-Mannose 6-phosphate <-> D-Fructose 6-phosphate in the cytosol. Mannose-6-phosphate isomerase (EC 5.3.1.8), encoded by WP_011199793.1.
- H2O + Maltoheptaose -> D-Glucose + Maltohexaose in the cytosol. Maltodextrin glucosidase (maltoheptaose) (EC 3.2.1.20), encoded by WP_011199718.1.
- H2O + Maltohexaose -> D-Glucose + Maltopentaose in the cytosol. Maltodextrin glucosidase (maltohexaose) (EC 3.2.1.20), encoded by WP_011199718.1.
- Maltose + Maltopentaose -> D-Glucose + Maltohexaose in the cytosol. Amylomaltase (maltopentaose) (EC 2.4.1.25), encoded by WP_011201229.1.
- Maltohexaose + Phosphate <-> D-Glucose 1-phosphate + Maltopentaose in the cytosol. Maltodextrin phosphorylase (maltohexaose) (EC 2.4.1.1), encoded by WP_011201228.1.
- Maltopentaose + Phosphate <-> D-Glucose 1-phosphate + Maltotetraose in the cytosol. Maltodextrin phosphorylase (maltopentaose) (EC 2.4.1.1), encoded by WP_011201228.1.
- Maltoheptaose + Phosphate <-> D-Glucose 1-phosphate + Maltohexaose in the cytosol. Maltodextrin phosphorylase (maltoheptaose) (EC 2.4.1.1), encoded by WP_011201228.1.
- D-Glucose 1-phosphate <-> D-Glucose 6-phosphate in the cytosol. Phosphoglucomutase (EC 5.4.2.5), encoded by WP_041639519.1.
- Alpha-D-Galactose 1-phosphate + UDPglucose <-> D-Glucose 1-phosphate + UDPgalactose in the cytosol. UDPglucose--hexose-1-phosphate uridylyltransferase (EC 2.7.7.12), no gene assigned.
- UDPglucose <-> UDPgalactose in the cytosol. UDPglucose 4-epimerase (EC 5.1.3.2), encoded by WP_011199977.1.
- Maltose + Maltotetraose -> D-Glucose + Maltopentaose in the cytosol. Amylomaltase (maltotetraose) (EC 2.4.1.25), encoded by WP_011201229.1.
- H2O + Maltopentaose -> D-Glucose + Maltotetraose in the cytosol. Maltodextrin glucosidase (maltopentaose) (EC 3.2.1.74), encoded by WP_011199718.1.
- H2O + Maltotetraose -> D-Glucose + Maltotriose in the cytosol. Maltodextrin glucosidase (maltotetraose), encoded by WP_011199718.1.
- Maltose + Maltotriose -> D-Glucose + Maltotetraose in the cytosol. Amylomaltase (maltotriose) (EC 2.4.1.25), encoded by WP_011201229.1.
- H2O + Maltotriose -> D-Glucose + Maltose in the cytosol. Maltodextrin glucosidase (maltotriose) (EC 3.2.1.20), encoded by WP_011199718.1.
- 1,4-alpha-D-glucan -> Maltohexaose in the periplasm. Alpha-amylase (periplasm), encoded by WP_011201226.1.
- N-acetylmuramate 6-phosphate + H2O -> N-Acetyl-D-glucosamine 6-phosphate + D-Lactate in the cytosol. N-acetylmuramate 6-phosphate hydrolase (EC 4.2.1.126), encoded by WP_011201145.1.
- N-Acetyl-D-glucosamine 6-phosphate + H2O -> Acetate + D-Glucosamine 6-phosphate in the cytosol. N-acetylglucosamine-6-phosphate deacetylase (EC 3.5.1.25), encoded by WP_011201355.1.
- D-Glucosamine 6-phosphate + H2O -> D-Fructose 6-phosphate + Ammonium in the cytosol. Glucosamine-6-phosphate deaminase (EC 3.5.99.6), encoded by WP_011201356.1.
- D-Glyceraldehyde + H+ + NADH <-> Glycerol + NAD+ in the cytosol. Alcohol dehydrogenase (glycerol) (EC 1.1.1.72), encoded by WP_041639971.1 or WP_041640207.1.
- Glycerol + NAD+ -> Dihydroxyacetone + H+ + NADH in the cytosol. Glycerol dehydrogenase (EC 1.1.1.6), no gene assigned.
- Dihydroxyacetone + Phosphoenolpyruvate -> Dihydroxyacetone phosphate + Pyruvate in the cytosol. Dihydroxyacetone phosphotransferase (EC 2.7.1.121), encoded by WP_011200682.1 and WP_011200683.1 and WP_011200774.1 and WP_011200775.1 and WP_011200776.1.
- Glycerol 3-phosphate + NADP+ <-> Dihydroxyacetone phosphate + H+ + NADPH in the cytosol. Glycerol-3-phosphate dehydrogenase (NADP) (EC 1.1.1.94), encoded by WP_011201364.1.
- L-Rhamnulose 1-phosphate <-> Dihydroxyacetone phosphate + L-Lactaldehyde in the cytosol. Rhamnulose-1-phosphate aldolase (EC 4.1.2.19), encoded by WP_011201472.1.
- D-Tagatose 1,6-biphosphate <-> Dihydroxyacetone phosphate + Glyceraldehyde 3-phosphate in the cytosol. Tagatose-bisphosphate aldolase (EC 4.1.2.40), no gene assigned.
- H2O + L-Lactaldehyde + NAD+ -> 2 H+ + L-Lactate + NADH in the cytosol. Lactaldehyde dehydrogenase (EC 1.2.1.22), encoded by WP_041640207.1.
- H+ + L-Lactaldehyde + NADH <-> (S)-Propane-1,2-diol + NAD+ in the cytosol. Lacaldehyde reductase (S-propane-1,2-diol forming) (EC 1.1.1.77), encoded by WP_011199253.1 or WP_011201286.1 or WP_011201470.1.
- ATP + Glycerol -> ADP + Glycerol 3-phosphate + H+ in the cytosol. Glycerol kinase (EC 2.7.1.30), encoded by WP_041640045.1.
- NAD+ + Butanol <-> Butanal + H+ + NADH in the cytosol. Alcohol dehydrogenase (butanol) (EC 1.1.1, 1.1.1.-), encoded by WP_041639971.1.
- Allantoate + 2 H+ + 2 H2O -> CO2 + 2 Ammonium + (-)-Ureidoglycolate in the cytosol. Allantoate amidohydrolase (EC 3.5.3.9), encoded by WP_011200727.1.
- D-Altronate -> 2-Dehydro-3-deoxy-D-gluconate + H2O in the cytosol. Altronate hydrolase (EC 4.2.1.7), encoded by WP_011199709.1.
- 2-Dehydro-3-deoxy-D-gluconate + ATP -> 2-Dehydro-3-deoxy-D-gluconate 6-phosphate + ADP + H+ in the cytosol. 2-dehydro-3-deoxygluconokinase (EC 2.7.1.45), encoded by WP_011199724.1 or WP_041639562.1.
- D Arabinose <-> D-Ribulose in the cytosol. L-fucose isomerase (EC 5.3.1.3), encoded by WP_041640088.1.
- L-Arabinose <-> L-Ribulose in the cytosol. L-arabinose isomerase (EC 5.3.1.4), encoded by WP_011199242.1.
- ATP + L-Ribulose -> ADP + H+ + L-Ribulose 5-phosphate in the cytosol. L-ribulokinase (L-ribulose) (EC 2.7.1.16), encoded by WP_041639428.1.
- L-Ribulose 5-phosphate <-> D-Xylulose 5-phosphate in the cytosol. L-ribulose-phosphate 4-epimerase (EC 5.1.3.4), encoded by WP_011199230.1.
- H2O + Cyclic diguanosine monophosphate -> H+ + 5-Phosphoguanylyl(3->5)guanosine in the cytosol. 3,5-cyclic-nucleotide phosphodiesterase, encoded by WP_041639767.1.
- Cytidine + H2O -> Cytosine + D-Ribose in the cytosol. Cytidine hydrolase (EC 3.2.2.8), no gene assigned.
- ATP + D-Ribose -> ADP + H+ + Alpha-D-Ribose 5-phosphate in the cytosol. Ribokinase (EC 2.7.1.15), encoded by WP_011199379.1 or WP_011199465.1.
- Diacetylchitobiose-6-phosphate + H2O -> N-Acetyl-D-glucosamine + N-Acetyl-D-glucosamine 6-phosphate in the cytosol. Diacetylchitobiose-6-phosphate hydrolase, no gene assigned.
- ATP + Deoxyribose -> 2-Deoxy-D-ribose 5-phosphate + ADP + H+ in the cytosol. Deoxyribokinase (EC 2.7.1.15), encoded by WP_011199379.1.
- 2-Deoxy-D-ribose 5-phosphate -> Acetaldehyde + Glyceraldehyde 3-phosphate in the cytosol. Deoxyribose-phosphate aldolase (EC 4.1.2.4), encoded by WP_011199335.1.
- Acetaldehyde + H2O + NAD+ -> Acetate + 2 H+ + NADH in the cytosol. Aldehyde dehydrogenase (acetaldehyde, NAD) (EC 1.2.1.5), encoded by WP_011201286.1 or (WP_011200723.1 and WP_011201286.1).
- H2O + Sucrose 6-phosphate -> D-Fructose + D-Glucose 6-phosphate in the cytosol. Beta-fructofuranosidase (EC 3.2.1.26), encoded by WP_041639664.1.
- ATP + D-Fructose 1-phosphate -> ADP + D-Fructose 1,6-bisphosphate + H+ in the cytosol. Fructose-1-phosphate kinase (EC 2.7.1.56), encoded by WP_011201331.1.
- D-Galactarate -> 5-Dehydro-4-deoxy-D-glucarate + H2O in the cytosol. Galactarate dehydratase (EC 4.2.1.42), encoded by WP_041639595.1.
- 5-Dehydro-4-deoxy-D-glucarate -> 2-Hydroxy-3-oxopropanoate + Pyruvate in the cytosol. 5-dehydro-4-deoxyglucarate aldolase (EC 4.1.2.20), encoded by WP_011199870.1.
- 2-Hydroxy-3-oxopropanoate + H+ + NADH <-> (R)-Glycerate + NAD+ in the cytosol. Tartronate semialdehyde reductase (EC 1.1.1.60), encoded by WP_011199871.1 or WP_011201139.1.
- L-Galactonate + NAD+ -> H+ + NADH + D-Tagaturonate in the cytosol. L-galactonate oxidoreductase (EC 1.1.1.), encoded by WP_041639551.1.
- D-Galacturonate <-> D-Tagaturonate in the cytosol. Glucuronate isomerase (D-galacturonate) (EC 5.3.1.12), encoded by WP_011199723.1.
- D-Altronate + NAD+ <-> H+ + NADH + D-Tagaturonate in the cytosol. Tagaturonate reductase (EC 1.1.1.58), encoded by WP_011199708.1.
- H2O + Melibiose -> D-Galactose + D-Glucose in the cytosol. A-galactosidase (melibiose) (EC 3.2.1.22), encoded by WP_011199718.1 or WP_011200401.1.
- ATP + D-Galactose <-> ADP + Alpha-D-Galactose 1-phosphate + H+ in the cytosol. Galactokinase (EC 2.7.1.6), encoded by WP_011199827.1.
- D-Glucarate -> 5-Dehydro-4-deoxy-D-glucarate + H2O in the cytosol. Glucarate dehydratase (EC 4.2.1.40), encoded by WP_011199868.1.
- Galactitol 1-phosphate + NAD+ <-> H+ + NADH + D-Tagatose 6-phosphate in the cytosol. Galactitol-1-phosphate dehydrogenase (EC 1.1.1.251, 1.1.1.), no gene assigned.
- ATP + D-Tagatose 6-phosphate -> ADP + H+ + D-Tagatose 1,6-biphosphate in the cytosol. Phosphofructokinase (EC 2.7.1.56), encoded by WP_011199559.1 or WP_011201331.1.
- D-Glucuronate <-> D-Fructuronate in the cytosol. Glucuronate isomerase (D-glucuronate) (EC 5.3.1.12), encoded by WP_011199723.1.
- D-Mannonate + NAD+ <-> D-Fructuronate + H+ + NADH in the cytosol. Mannonate oxidoreductase (EC 1.1.1.57), no gene assigned.
- H+ + Hydroxypyruvate + NADH -> (R)-Glycerate + NAD+ in the cytosol. Hydroxypyruvate reductase (NADH) (EC 1.1.1.81), encoded by WP_041640194.1.
- 5-Dehydro-D-gluconate + H+ + NADH <-> L-Idonate + NAD+ in the cytosol. L-idonate 5-dehydrogenase (EC 1.1.1.366), encoded by WP_041639676.1.
- 5-Dehydro-D-gluconate + H+ + NADPH -> L-Idonate + NADP+ in the cytosol. L-indonate 5-dehydrogenase (NADP) (EC 1.1.1.264), encoded by WP_041639676.1.
- Myo-Inositol + NADP+ <-> H+ + NADPH + 2-Inosose in the cytosol. Ketoinositol reductase, encoded by WP_011200701.1.
- H2O + Lactose -> D-Galactose + D-Glucose in the cytosol. B-galactosidase (EC 3.2.1.23), encoded by WP_011199985.1.
- L-Lyxose -> L-Xylulose in the cytosol. Lyxose isomerase (EC 5.3.1.-), encoded by WP_041640106.1.
- ATP + L-Xylulose -> ADP + H+ + L-Xylulose 5-phosphate in the cytosol. L-xylulokinase (EC 2.7.1.53), encoded by WP_011199232.1.
- L-Xylulose 5-phosphate -> L-Ribulose 5-phosphate in the cytosol. L-xylulose 5-phosphate 3-epimerase (EC 5.1.3.22), encoded by WP_011199231.1.
- D-Malate + NAD+ -> CO2 + NADH + Pyruvate in the cytosol. Malate decarboxylating oxidoreductase (decarboxylating) (EC 1.1.1.83), encoded by WP_041639727.1.
- D-Mannonate -> 2-Dehydro-3-deoxy-D-gluconate + H2O in the cytosol. D-mannonate hydrolyase (EC 4.2.1.8), encoded by WP_011199716.1.
- 2-Oxobutanoate + CoA -> Formate + Propanoyl-CoA in the cytosol. 2-Oxobutanoate formate lyase (EC 2.3.1.54), encoded by WP_011199554.1 or WP_011199583.1 or (WP_011199583.1 and WP_011199585.1) or (WP_011199554.1 and WP_011199583.1 and WP_011199585.1).
- H2O + Oxaloacetate + Propanoyl-CoA -> 2-Methylcitrate + CoA + H+ in the cytosol. 2-methylcitrate synthase (EC 2.3.3.5), no gene assigned.
- 2-Methylcitrate -> Cis-2-Methylaconitate + H2O in the cytosol. 2-methylcitrate dehydratase (EC 4.2.1.79), no gene assigned.
- Cis-2-Methylaconitate + H2O <-> Methylisocitrate in the cytosol. 2-methylisocitrate dehydratase (EC 4.2.1.99), encoded by WP_011201514.1.
- 2-Oxobutanoate + CoA + Ferredoxin (oxidized form 4:2) <-> CO2 + H+ + Propanoyl-CoA + Ferredoxin (reduced form 4:2) in the cytosol. Pyruvate synthase, no gene assigned.
- Phosphate + Propanoyl-CoA -> CoA + Propanoyl phosphate in the cytosol. Phosphate acetyltransferase (EC 2.3.1.8), encoded by WP_011200175.1.
- ADP + Propanoyl phosphate <-> ATP + Propionate (n-C3:0) in the cytosol. Propionate kinase (EC 2.7.2.15), no gene assigned.
- ATP + CoA + Propionate (n-C3:0) -> ADP + Phosphate + Propanoyl-CoA in the cytosol. Acetate-CoA ligase (ADP-forming) (EC 6.2.1.13), no gene assigned.
- 2-Phosphoglycolate + H2O -> Glycolate + Phosphate in the cytosol. Phosphoglycolate phosphatase (EC 3.1.3.18), encoded by WP_011200226.1 or WP_011201476.1 or WP_041639849.1.
- D-Mannose 1-phosphate <-> D-Mannose 6-phosphate in the cytosol. Phosphomannomutase (EC 5.4.2.8), encoded by WP_011199528.1 or WP_011199950.1.
- L-Rhamnose <-> L-Rhamnulose in the cytosol. L-rhamnose isomerase (EC 5.3.1.14), encoded by WP_041640106.1.
- ATP + L-Rhamnulose -> ADP + H+ + L-Rhamnulose 1-phosphate in the cytosol. Rhamnulokinase (EC 2.7.1.5), encoded by WP_011201474.1.
- H2O + Sucrose -> D-Fructose + D-Glucose in the cytosol. Sucrose hydrolyzing enzyme (EC 3.2.1.48), encoded by WP_041639664.1.
- H2O + Alpha,alpha'-Trehalose 6-phosphate -> D-Glucose 6-phosphate + D-Glucose in the cytosol. Trehalose-6-phosphate hydrolase (EC 3.2.1.93), encoded by WP_011200410.1.
- H2O + UDP-N-acetyl-D-galactosamine -> N-Acetyl-D-galactosamine 1-phosphate + 2 H+ + UMP in the periplasm. UDP-N-acetyl-D-galactosamine pyrophosphohydrolase (periplasm) (EC 3.6.1.45), encoded by WP_011200826.1.
- H2O + UDP-N-acetyl-D-glucosamine -> N-Acetyl-D-glucosamine 1-phosphate + 2 H+ + UMP in the periplasm. UDP-N-acetyl-D-glucosamine pyrophosphohydrolase (periplasm) (EC 3.6.1.45), encoded by WP_011200826.1.
- N-Acetyl-D-glucosamine 1-phosphate + H2O -> N-Acetyl-D-glucosamine + Phosphate in the periplasm. N-acetyl-D-glucosamine 1-phosphatase (periplasm) (EC 3.1.3.10), no gene assigned.
- H2O + UDPgalactose -> Alpha-D-Galactose 1-phosphate + 2 H+ + UMP in the periplasm. UDPgalactose pyrophosphohydrolase (EC 3.6.1.45), encoded by WP_011200826.1.
- Alpha-D-Galactose 1-phosphate + H2O -> D-Galactose + Phosphate in the periplasm. D-galactose 1-phosphatase (EC 3.1.3.94), no gene assigned.
- H2O + UDPglucose -> D-Glucose 1-phosphate + 2 H+ + UMP in the periplasm. UDPglucose pyrophosphohydrolase (EC 3.6.1.9), encoded by WP_011200826.1.
- H2O + UDP-D-glucuronate -> D-Glucuronate 1-phosphate + 2 H+ + UMP in the periplasm. UDP-D-glucuronate pyrophosphohydrolase (periplasm), encoded by WP_011200826.1.
- D-Xylose <-> D-Xylulose in the cytosol. Xylose isomerase (EC 5.3.1.5), encoded by WP_011201518.1.
- ATP + D-Xylulose -> ADP + H+ + D-Xylulose 5-phosphate in the cytosol. Xylulokinase (EC 2.7.1.17), encoded by WP_011201517.1.

Genes: WP_041639675.1, WP_011200173.1, WP_011201226.1, WP_011201145.1, WP_011201355.1, WP_041639971.1, WP_041640207.1, WP_011201286.1, WP_011200723.1, WP_011200727.1, WP_011199709.1, WP_011201229.1, WP_041640088.1, WP_011199242.1, WP_041639767.1, WP_011199724.1, WP_041639562.1, WP_011200682.1, WP_011200683.1, WP_011200774.1, WP_011200775.1, WP_011200776.1, WP_011201257.1, WP_011199379.1, WP_011199335.1, WP_041639664.1, WP_011201331.1, WP_011201364.1, WP_011201356.1, WP_041639595.1, WP_041639551.1, WP_011199827.1, WP_011199718.1, WP_011200401.1, WP_011199870.1, WP_011199868.1, WP_041640045.1, WP_011200134.1, WP_011199723.1, WP_041639763.1, WP_041640194.1, WP_041639676.1, WP_011200701.1, WP_011199985.1, WP_011199253.1, WP_011201470.1, WP_041640106.1, WP_011199592.1, WP_041639727.1, WP_011199793.1, WP_011201514.1, WP_011201228.1, WP_011199716.1, WP_011199554.1, WP_011199583.1, WP_011199585.1, WP_011199559.1, WP_011200226.1, WP_011201476.1, WP_041639849.1, WP_041639519.1, WP_011199528.1, WP_011199950.1, WP_011200175.1, WP_011199465.1, WP_041639428.1, WP_011199230.1, WP_011201474.1, WP_011201472.1, WP_011199708.1, WP_011200410.1, WP_011199871.1, WP_011201139.1, WP_011200826.1, WP_011199977.1, WP_011199231.1, WP_011201518.1, WP_011201517.1, WP_011199232.1

Subsystem: Alternate Carbon Metabolism